AGORA2 Bacteroides caccae ERR1022396: Hyaluronan metabolism
Organism: Bacteroides caccae ERR1022396
3 reactions.

reaction | equation | compartment | EC | gene rule | PMID
beta-glucuronidase, hyaluronan degradation, periplasmatic | H2O + hyaluronan -> D-glucuronate + hyaluronan degradation product 1 | periplasm | - | - | -
beta-N-acetylhexosaminidase, hyaluronan degradation, periplasmatic | H2O + hyaluronan degradation product 1 -> N-acetyl-D-glucosamine + hyaluronan biosynthesis, precursor 1 | periplasm | - | - | -
beta-glucuronidase, hyaluronan degradation, periplasmatic | 2 H2O + hyaluronan biosynthesis, precursor 1 -> N-acetyl-D-glucosamine + D-glucuronate | periplasm | - | - | -